Pyrroloquinoline quinone biosynthesis in Kribbella antibiotica

Class: Cofactor biosynthesis. Proteins placed by automatic annotation (unreviewed entries).

Member: pyrroloquinoline-quinone synthase (EC 1.3.3.11). Genes: pqqC (E1263_15020, A0A4R4ZMM0)
  6-(2-amino-2-carboxyethyl)-7,8-dioxo-1,2,3,4,7,8-hexahydroquinoline-2,4-dicarboxylate + 3 O2 = pyrroloquinoline quinone + 2 H2O2 + 2 H2O + H(+) [RHEA:10692]
Member: PqqA peptide cyclase (EC 1.21.98.4). Genes: pqqE (E1263_15030, A0A4R4ZR86)
  [PQQ precursor protein] + S-adenosyl-L-methionine = E-Y cross-linked-[PQQ precursor protein] + 5'-deoxyadenosine + L-methionine + H(+) [RHEA:56836]
Other members. Genes: pqqD (E1263_15025, A0A4R4ZL21), pqqB (E1263_15035, A0A4R4ZL62), pqqA (E1263_15015, A0A4R4ZP03)
